DTTP biosynthesis in Aquicella siphonis

Class: Pyrimidine metabolism. Proteins placed by automatic annotation (unreviewed entries).

Member: thymidylate synthase (EC 2.1.1.45). Genes: thyA (AQUSIP_20330, A0A5E4PJS0)
  dUMP + (6R)-5,10-methylene-5,6,7,8-tetrahydrofolate = 7,8-dihydrofolate + dTMP [RHEA:12104]
